LEP
Organism: Homo sapiens
Modification: phosphorylation
Evidence: text mining, prediction, high-throughput screens or automatic expansion of pathway diagrams; not curated as such by hand; the effect may be indirect
Protein name: Leptin

Proteins and sites reported downstream:
EGFR: Tyr869 [REACH, Sparser; PMID 21286276]
ERBB2: Tyr1248 [REACH, Sparser; PMID 18945363, 22883999]
ESR1: Ser118 [REACH; PMID 24631339]
FOXO1: Ser256 [Sparser; PMID 29248466]
FYN: Tyr420 [Sparser; PMID 19888448]
GSK3B: Ser9 [REACH; PMID 15788447, 19387109]
IRS1: Ser307 [Sparser; PMID 21123564]; Ser323 [REACH; PMID 21103061]
JAK2: Ser523 [REACH; PMID 21846328]; Tyr813 [REACH, Sparser; PMID 23580174]; Tyr1007 [REACH; PMID 20068132, 21846328]; Tyr1008 [REACH; PMID 20068132, 21846328]
KDR: Tyr117 [REACH; PMID 24202338]; Tyr951 [REACH; PMID 27590851]; Tyr996 [REACH; PMID 27590851]; Tyr1175 [REACH, Sparser; PMID 21533119, 27590851]
MTOR: Ser2481 [REACH; PMID 24036423]
NOS3: Ser1177 [Sparser; PMID 19647446]
PDIA3: Ser150 [REACH; PMID 22121381]
PTEN: Thr366 [REACH, Sparser; PMID 19208634]; Ser370 [REACH, Sparser; PMID 19208634]; Ser385 [REACH, RLIMS-P, Sparser; PMID 19208634]
PTK2: Tyr397 [REACH, Sparser; PMID 19910644, 31671408]
PTPRA: Tyr798 [Sparser; PMID 30615487]
RB1: Ser795 [REACH, Sparser; PMID 19775291]
RELA: Ser276 [REACH, Sparser; PMID 18501560, 26593914]
RPS6KB1: Thr412 [REACH, Sparser; PMID 19774101, 24151494]
SLC12A5: Thr929 [REACH; PMID 30106375]; Thr1030 [REACH; PMID 30106375]
SRC: Tyr419 [REACH, Sparser; PMID 21286276, 33037073, 33453975]
STAT3: Tyr705 [REACH, Sparser; PMID 12049654, 19774101, 20656889, 22000926, 22133921, 22359610, 24410832, 24561183, 25594176, 25995968, 26000480, 27050378, 27366905, 27479085, 28750624, 29311632, 31788330]; Ser727 [REACH, Sparser; PMID 12049654, 14726256, 15581426, 18718531, 19774101, 24410832, 25995968, 26636769, 28750624, 30632310]